# Peroxisome - Chaetura pelagica (chimney swift)
KEGG pathway cpea04146
Organism: Chaetura pelagica (chimney swift) (Eukaryotes > Animals > Birds > other Neoaves)
The steps and any description are KEGG's general ones. This genome's genes are matched to them by orthology.
Class: Cellular Processes > Transport and catabolism

Interactions and regulation (reference wiring, genes placed by orthology):
- PEX1 is linked to PEX6 (relation type not given).
- PEX6 is linked to PEX26 (relation type not given).
- PEX7 is linked to PEX5/PEX5L (relation type not given).
- PEX5/PEX5L is linked to PEX14 (relation type not given).
- PEX13 is linked to PEX14 (relation type not given).

Genes:
- PEX16 (104390459): peroxisomal biogenesis factor 16 [K13335]
- PEX3 (104389541): peroxisomal biogenesis factor 3 [K13336]
- ABCD3 (104396752): ATP-binding cassette sub-family D member 3 [K05677; EC 7.6.2.4]
- PEX1 (104392203): peroxisome biogenesis factor 1 [K13338; EC 3.6.4.-]
- PEX6 (104395328): peroxisome biogenesis factor 6 [K13339; EC 3.6.4.-]
- PEX26 (104393491): LOW QUALITY PROTEIN: peroxisome assembly protein 26 [K13340]
- PEX7 (104388219): peroxisomal biogenesis factor 7 [K13341]
- PEX5 (104389408): peroxisomal biogenesis factor 5 isoform X1 [K13342]
- PEX5L (104390185): PEX5-related protein isoform X1 [K13342]
- PEX14 (104395538): peroxisomal membrane protein PEX14 [K13343]
- PEX13 (104397203): peroxisome biogenesis factor 13 [K13344]
- PEX12 (104394240): peroxisome assembly protein 12 [K13345]
- PEX10 (104395570): peroxisome biogenesis factor 10 [K13346; EC 2.3.2.27]
- PEX2 (104396543): peroxisome biogenesis factor 2 [K06664; EC 2.3.2.27, 2.3.2.36]
- MPV17 (104392376): protein Mpv17 [K13348]
- MPV17L2 (104388867): mpv17-like protein 2 [K13348]
- PXMP4 (104389396): peroxisomal membrane protein 4 [K13350]
- PEX11A (104394470): peroxisomal membrane protein 11A [K13351]
- PEX11B (104387859): peroxisomal membrane protein 11B [K13352]
- PEX11G (104388885): peroxisomal membrane protein 11C [K13353]
- SLC25A17 (104387573): peroxisomal membrane protein PMP34 [K13354]
- HACL1 (104397634): LOW QUALITY PROTEIN: 2-hydroxyacyl-CoA lyase 1 [K12261; EC 4.1.2.63]
- AMACR (104398632): alpha-methylacyl-CoA racemase [K01796; EC 5.1.99.4]
- PHYH (104391936): phytanoyl-CoA dioxygenase, peroxisomal [K00477; EC 1.14.11.18]
- ACOX3 (104391049): peroxisomal acyl-coenzyme A oxidase 3 [K00232; EC 1.3.3.6]
- ACOX1 (104393238): peroxisomal acyl-coenzyme A oxidase 1 [K00232; EC 1.3.3.6]
- ACOX2 (104388179): peroxisomal acyl-coenzyme A oxidase 2 [K10214; EC 1.17.99.3]
- HSD17B4 (104392915): peroxisomal multifunctional enzyme type 2 [K12405; EC 1.1.1.-, 4.2.1.107, 4.2.1.119]
- SCP2 (104385168): LOW QUALITY PROTEIN: non-specific lipid-transfer protein [K08764; EC 2.3.1.176]
- 104393367: bile acid-CoA:amino acid N-acyltransferase-like [K00659; EC 2.3.1.65, 3.1.2.27, 3.1.2.2]
- EHHADH (104385120): LOW QUALITY PROTEIN: peroxisomal bifunctional enzyme [K07514; EC 4.2.1.17, 1.1.1.35, 5.3.3.8]
- ACAA1 (104396173): 3-ketoacyl-CoA thiolase, peroxisomal [K07513; EC 2.3.1.16]
- DECR2 (104393352): peroxisomal 2,4-dienoyl-CoA reductase [K13237; EC 1.3.1.124]
- ABCD2 (104387986): ATP-binding cassette sub-family D member 2 [K05676; EC 7.6.2.4]
- ABCD4 (104385486): ATP-binding cassette sub-family D member 4 [K05678; EC 7.6.2.8]
- 104390020: LOW QUALITY PROTEIN: very long-chain acyl-CoA synthetase-like [K08746; EC 6.2.1.-, 6.2.1.3]
- SLC27A2 (104386029): very long-chain acyl-CoA synthetase [K08746; EC 6.2.1.-, 6.2.1.3]
- ACSL6 (104391865): long-chain-fatty-acid--CoA ligase 6 isoform X1 [K01897; EC 6.2.1.3]
- ACSL3 (104392238): long-chain-fatty-acid--CoA ligase 3 [K01897; EC 6.2.1.3]
- ACSL5 (104397901): long-chain-fatty-acid--CoA ligase 5 isoform X1 [K01897; EC 6.2.1.3]
- ACSL4 (104388290): long-chain-fatty-acid--CoA ligase 4 isoform X1 [K01897; EC 6.2.1.3]
- ACSL1 (104393007): long-chain-fatty-acid--CoA ligase 1 isoform X1 [K01897; EC 6.2.1.3]
- PECR (104387467): peroxisomal trans-2-enoyl-CoA reductase [K07753; EC 1.3.1.38]
- ECI2 (104391594): enoyl-CoA delta isomerase 2, mitochondrial [K13239; EC 5.3.3.8]
- NUDT7 (104396404): peroxisomal coenzyme A diphosphatase NUDT7 [K17879; EC 3.6.1.77]
- NUDT13 (104387619): nucleoside diphosphate-linked moiety X motif 13 [K03426; EC 3.6.1.22]
- ACOT8 (104385556): acyl-coenzyme A thioesterase 8 [K11992; EC 3.1.2.27]
- CRAT (104389849): carnitine O-acetyltransferase [K00624; EC 2.3.1.7]
- CROT (104392210): peroxisomal carnitine O-octanoyltransferase [K05940; EC 2.3.1.137]
- MLYCD (104396414): malonyl-CoA decarboxylase, mitochondrial [K01578; EC 4.1.1.9]
- GNPAT (104394616): LOW QUALITY PROTEIN: dihydroxyacetone phosphate acyltransferase [K00649; EC 2.3.1.42]
- AGPS (104387413): alkyldihydroxyacetonephosphate synthase, peroxisomal [K00803; EC 2.5.1.26]
- 104394837: fatty acyl-CoA reductase 1-like isoform X1 [K13356; EC 1.2.1.84]
- FAR1 (104385739): fatty acyl-CoA reductase 1 [K13356; EC 1.2.1.84]
- MVK (104388040): mevalonate kinase [K00869; EC 2.7.1.36]
- AGXT (104387930): serine--pyruvate aminotransferase [K00830; EC 2.6.1.44, 2.6.1.45, 2.6.1.51]
- DAO (104388032): D-amino-acid oxidase [K00273; EC 1.4.3.3]
- DDO (104394710): D-aspartate oxidase [K00272; EC 1.4.3.1]
- IDH1 (104387428): isocitrate dehydrogenase [NADP] cytoplasmic [K00031; EC 1.1.1.42]
- IDH2 (104393342): isocitrate dehydrogenase [NADP], mitochondrial [K00031; EC 1.1.1.42]
- 104397767: peroxisomal N(1)-acetyl-spermine/spermidine oxidase-like [K00308; EC 1.5.3.13]
- PIPOX (104388864): peroxisomal sarcosine oxidase [K00306; EC 1.5.3.1, 1.5.3.7]
- HMGCLL1 (104390172): 3-hydroxymethyl-3-methylglutaryl-CoA lyase, cytoplasmic [K01640; EC 4.1.3.4]
- HMGCL (104391320): hydroxymethylglutaryl-CoA lyase, mitochondrial [K01640; EC 4.1.3.4]
- HAO2 (104384976): hydroxyacid oxidase 2 [K11517; EC 1.1.3.15]
- HAO1 (104397171): hydroxyacid oxidase 1 [K11517; EC 1.1.3.15]
- CAT (104397491): catalase [K03781; EC 1.11.1.6]
- 104396156: superoxide dismutase [Cu-Zn] [K04565; EC 1.15.1.1]
- SOD1 (104392426): LOW QUALITY PROTEIN: superoxide dismutase [Cu-Zn] [K04565; EC 1.15.1.1]
- SOD2 (104390812): superoxide dismutase [Mn], mitochondrial [K04564; EC 1.15.1.1]
- NOS2 (104398937): nitric oxide synthase, inducible [K13241; EC 1.14.13.39]
- PRDX1 (104396695): peroxiredoxin-1 [K13279; EC 1.11.1.24]
- EPHX2 (104392785): LOW QUALITY PROTEIN: bifunctional epoxide hydrolase 2 [K08726; EC 3.3.2.10, 3.1.3.76]
- GSTK1 (104389777): glutathione S-transferase kappa 1 [K13299; EC 2.5.1.18]
- XDH (104386215): xanthine dehydrogenase/oxidase [K00106; EC 1.17.1.4, 1.17.3.2]
